One subsystem of Gut microbiome atlas model msp_1488, a genome-scale metabolic model of unclassified Bacteroidales (metagenomic species pangenome msp_1488): 12 reactions.
The model file names no subsystems; reactions are grouped by the subsystem or pathway that their identifiers have in BiGG, VMH, KEGG or MetaCyc, so a group may be only a fragment of its pathway.

reaction | equation | compartment | EC | gene rule | PMID
(R)-Mevalonate:NAD+ oxidoreductase (CoA-acetylating) | 2 NAD + CoA + Mevalonic acid ⇌ 2 NADH + 2 H+ + HMG-CoA | cytosol | 1.1.1.88 | - | -
ATP:(R)-5-phosphomevalonate phosphotransferase | ATP + 5-phosphomevalonate ⇌ ADP + 5-diphosphomevalonate | cytosol | 2.7.4.2 | - | -
ATP:(R)-5-diphosphomevalonate carboxy-lyase (dehydrating) | ATP + 5-diphosphomevalonate → ADP + Phosphate + CO2 + Isopentenyldiphosphate | cytosol | 4.1.1.33 | - | -
Isopentenyl-diphosphate delta3-delta2-isomerase | Isopentenyldiphosphate ⇌ DMAPP | cytosol | 5.3.3.2 | - | -
Dimethylallyl-diphosphate:isopentenyl-diphosphate | Isopentenyldiphosphate + DMAPP → PPi + Geranyldiphosphate | cytosol | 2.5.1.1, 2.5.1.10, 2.5.1.29 | - | -
Geranyl-diphosphate:isopentenyl-diphosphate geranyltrans-transferase | Isopentenyldiphosphate + Geranyldiphosphate → PPi + Farnesyldiphosphate | cytosol | 2.5.1.1, 2.5.1.10, 2.5.1.29 | - | -
Hexaprenyl-pyrophosphate-synthase | 3 Isopentenyldiphosphate + Farnesyldiphosphate → 3 PPi + all-trans-Hexaprenyl diphosphate | cytosol | 2.5.1.83 | - | -
di-trans,poly-cis-Decaprenyl-diphosphate:isopentenyl-diphosphate | 7 Isopentenyldiphosphate + trans,trans,cis-Geranylgeranyl diphosphate → 7 PPi + Bactoprenyl diphosphate | cytosol | 2.5.1.31 | - | -
2-Phospho-4-(cytidine 5'-diphospho)-2-C-methyl-D-erythritol | CMP + 2-C-methyl-D-erythritol2-4-cyclodiphosphate → 2-phospho-4--cytidine5-diphospho-2-C-methyl-D-erythritol | cytosol | 4.6.1.12 | - | -
1-Deoxy-D-xylulose-5-phosphate isomeroreductase | NADP + 2-C-methyl-D-erythritol4-phosphate ⇌ NADPH + H+ + 1-deoxy-D-xylulose5-phosphate | cytosol | 1.1.1.267 | - | -
isopentenyl-diphosphate:NAD(P)+ oxidoreductase | NADPH + H+ + 1-Hydroxy-2-methyl-2-butenyl 4-diphosphate → H2O + NADP + Isopentenyldiphosphate | cytosol | 1.17.1.2 | - | -
1-hydroxy-2-methyl-2-(E)-butenyl 4-diphosphate reductase (dmpp) | NADH + H+ + 1-Hydroxy-2-methyl-2-butenyl 4-diphosphate → H2O + NAD + DMAPP | cytosol | 1.17.1.2 | - | -

Subsystem: Terpenoid backbone biosynthesis